HOXA10: predicted functional interactions
Reactome functional interaction network. Organism: Homo sapiens.

HOXA10 has a predicted functional interaction (classifier score) with ALX4 (0.89), CREBBP (0.91), DLX5 (0.93), HOXA2 (0.91), HOXA5 (0.89), HOXA6 (0.89), HOXA7 (0.88), HOXB9 (0.93), HOXD10 (0.91), NKX2-8 (0.89), PBX1 (0.99), PBX2 (0.91), RBPJL (0.89), SP7 (0.91), SPI1 (0.91).